Alcoholic liver disease - Cebus imitator (Panamanian white-faced capuchin)
KEGG pathway cimi04936
Organism: Cebus imitator (Panamanian white-faced capuchin) (Eukaryotes > Animals > Mammals > Primates)
Derived from the reference map by orthology, which does not show that the pathway is active here.
Class: Human Diseases > Endocrine and metabolic disease

Alcoholic liver disease (ALD) refers to the damages to the liver and its functions due to alcohol overconsumption. It ranges from simple steatosis to steatohepatitis, cirrhosis, and even hepatocellular carcinoma. Alcohol consumption promotes liver inflammation by increasing the translocation of gut-derived endotoxins to the portal circulation and activating Kupffer cells to produce TNF-alpha through the LPS/Toll like receptor (TLR) 4 pathways. TNF-alpha induces hepatocellular damage. When alcohol intake is chronic and heavy, steatosis is caused via generation of acetaldehyde, reactive oxygen species (ROS) and ER stress. ROS inhibits key hepatic transcriptional regulators such as AMP-activated kinase (AMPK) and peroxisome proliferator-activated receptor alpha (PPAR-alpha), which are responsible for fatty acid oxidation and export via ACC and CPT-1. The blockade of AMPK also leads to overexpression of SREBP-1, resulting in an increase of de novo lipogenesis. Moreover, excessive intracellular ROS production induced by ethanol and its metabolite have a critical role in ethanol-induced apoptosis, which may be the critical process in the exacerbation of ALD. It is inferred that the apoptotic signal derived from ROS that was produced by NOX, is mainly transduced through the JNK and p38 MAPK pathways.

Interactions and regulation (reference wiring, genes placed by orthology)
* C2 activates C3.
* C3 activates C3AR1.
* C3AR1 indirectly activates NFKB1/RELA.
* NFKB1/RELA has lost its interaction with NFKBIA.
* NFKB1/RELA induces expression of TNF, IL1B, IL6, IL12A/IL12B and CXCL8.
* C4A activates C3.
* C5 activates C5AR1.
* C5AR1 indirectly activates NFKB1/RELA.
* CD14 activates TLR4.
* TLR4 activates the complex of MYD88 + TIRAP.
* Ethanol activates C1QA/C1QB/C1QC.
* Ethanol indirectly activates IL17A.
* IL17A activates the complex of IL17RA + IL17RC.
* The complex of IL17RA + IL17RC indirectly activates NFKBIA.
* The complex of LY96 + TLR4 activates TICAM1.
* TICAM1 activates the complex of TRAF3 + TRAF6.
* MYD88 activates the complex of IRAK1 + IRAK4.
* The complex of IRAK1 + IRAK4 activates TRAF6.
* TRAF6 activates the complex of MAP3K7 + TAB1 + TAB2.
* The complex of MAP3K7 + TAB1 + TAB2 activates CHUK/IKBKB/IKBKG by phosphorylation.
* CHUK/IKBKB/IKBKG phosphorylates NFKBIA.
* TRAF3 activates the complex of TBK1 + IKBKE.
* The complex of TBK1 + IKBKE activates IRF3 by phosphorylation.
* IRF3 induces expression of IFNA21 group (IFNA21, 108296167 [IFNA], 108296168 [IFNA], 108296180 [IFNA], 108296181 [IFNA], 108296183 [IFNA], 108296184 [IFNA]) and IFNB1.
* NFKB1/RELA induces expression of 108292194 [CXCL1_2_3]/108292198 [CXCL1_2_3].
* FASLG/108305379 [TNFSF6] activates FAS.
* FAS activates FADD.
* FADD activates CASP8.
* CASP8 activates CASP3/108310786 [CASP3].
* TNF activates TNFRSF1A.
* TNFRSF1A activates the complex of FADD + TRADD and the complex of RIPK1 + TRADD.
* TNFRSF1A indirectly activates SREBF1.
* The complex of FADD + TRADD activates CASP8.
* The complex of RIPK1 + TRADD activates the complex of MAP3K7 + TAB3 + TAB2.
* The complex of MAP3K7 + TAB3 + TAB2 activates CHUK/IKBKB/IKBKG by phosphorylation.
* SREBF1 indirectly activates SREBF1.
* SREBF1 induces expression of FASN, ACACA, SCD5/SCD and LPIN3/LPIN1/LPIN2.
* TRA2A group (TRA2A, TRA2B, 108305949 [TRA2], 108318051 [TRA2]) activates LPIN3/LPIN1/LPIN2.
* LPIN3/LPIN1/LPIN2 activates the complex of PPARA + PPARGC1A.
* LPIN3/LPIN1/LPIN2 inhibits SREBF1.
* The complex of PPARA + PPARGC1A induces expression of CPT1A, ACADVL, ACADM, ACOX1/ACOX3 and FABP1.
* ADIPOQ activates ADIPOR1/ADIPOR2/108303554 [ADIPOR].
* ADIPOR1/ADIPOR2/108303554 [ADIPOR] indirectly activates Calcium cation.
* Calcium cation activates CAMKK2.
* CAMKK2 activates PRKAA1 group (PRKAA1, PRKAA2, PRKAB1, PRKAB2, PRKAG2, PRKAG3, PRKAG1) by phosphorylation.
* PRKAA1 group activates PPARGC1A and MLYCD by phosphorylation.
* PRKAA1 group inhibits ACACB and ACACA by phosphorylation.
* PRKAA1 group activates NAD+.
* PRKAA1 group indirectly inhibits SREBF1.
* NAD+ activates SIRT1.
* Ethanol indirectly inhibits ADIPOR1/ADIPOR2/108303554 [ADIPOR] and PRKAA1 group.
* Ethanol activates NOX4.
* NOX4 activates Reactive oxygen species.
* Reactive oxygen species inhibits AKT2/AKT1/AKT3.
* Reactive oxygen species activates MAP3K5, MAP2K3/MAP2K6 and MAP3K14.
* MAP3K5 activates MAP2K4/MAP2K7.
* MAP2K4/MAP2K7 activates MAPK8/MAPK9/MAPK10 by phosphorylation.
* AKT2/AKT1/AKT3 activates CTNNB1 by phosphorylation.
* AKT2/AKT1/AKT3 inhibits GSK3B by phosphorylation.
* GSK3B inhibits CTNNB1 by phosphorylation.
* CTNNB1 activates TCF7 group (TCF7, TCF7L1, LEF1, 108311134 [TCF7L2]).
* TCF7 group induces expression of CCND1.
* MAP2K3/MAP2K6 activates MAPK11 group (MAPK11, MAPK12, MAPK13, MAPK14).
* MAP3K14 activates CHUK/IKBKB/IKBKG.
* NFKBIA has lost its interaction with RELA/NFKB1.
* Acetaldehyde indirectly inhibits PRKAA1 group.
* Malonyl-CoA inhibits CPT1A/CPT1B/108298972 [CPT1C].
* Reactive oxygen species indirectly inhibits PRKAA1 group.

Genes
* ADH5 (108294342): alcohol dehydrogenase class-3 [K00121; EC 1.1.1.284, 1.1.1.1]
* ALDH3A2 (108293488): aldehyde dehydrogenase family 3 member A2 isoform X1 [K00128; EC 1.2.1.3]
* ALDH2 (108313968): aldehyde dehydrogenase, mitochondrial [K00128; EC 1.2.1.3]
* ALDH1B1 (108314299): aldehyde dehydrogenase X, mitochondrial [K00128; EC 1.2.1.3]
* ALDH9A1 (108308298): 4-trimethylaminobutyraldehyde dehydrogenase [K00149; EC 1.2.1.47, 1.2.1.3]
* ACOX1 (108309444): peroxisomal acyl-coenzyme A oxidase 1 isoform X1 [K00232; EC 1.3.3.6]
* ACOX3 (108311588): peroxisomal acyl-coenzyme A oxidase 3 isoform X1 [K00232; EC 1.3.3.6]
* ACADM (108306538): medium-chain specific acyl-CoA dehydrogenase, mitochondrial isoform X1 [K00249; EC 1.3.8.7]
* SCD5 (108305548): stearoyl-CoA desaturase 5 isoform X1 [K00507; EC 1.14.19.1]
* SCD (108306371): acyl-CoA desaturase [K00507; EC 1.14.19.1]
* FASN (108301630): fatty acid synthase isoform X1 [K00665; EC 2.3.1.85]
* C2 (108299811): complement C2 [K01332; EC 3.4.21.43]
* MLYCD (108314633): malonyl-CoA decarboxylase, mitochondrial [K01578; EC 4.1.1.9]
* ACACB (108313154): acetyl-CoA carboxylase 2 isoform X1 [K01946; EC 6.4.1.2, 6.3.4.14, 2.1.3.15]
* CTNNB1 (108312809): catenin beta-1 isoform X1 [K02105]
* CASP3 (108288114): caspase-3 isoform X2 [K02187; EC 3.4.22.56]
* 108310786: caspase-3-like [K02187; EC 3.4.22.56]
* FADD (108294124): FAS-associated death domain protein [K02373]
* NFKB1 (108289254): nuclear factor NF-kappa-B p105 subunit isoform X1 [K02580]
* TCF7 (108307147): LOW QUALITY PROTEIN: transcription factor 7 [K02620]
* RIPK1 (108281783): receptor-interacting serine/threonine-protein kinase 1 isoform X1 [K02861; EC 2.7.11.1]
* GSK3B (108292532): glycogen synthase kinase-3 beta isoform X1 [K03083; EC 2.7.11.26]
* TNF (108299857): tumor necrosis factor [K03156]
* TNFRSF1A (108316345): tumor necrosis factor receptor superfamily member 1A [K03158]
* TRADD (108311730): tumor necrosis factor receptor type 1-associated DEATH domain protein isoform X2 [K03171]
* TRAF3 (108304024): TNF receptor-associated factor 3 isoform X1 [K03174]
* TRAF6 (108305750): TNF receptor-associated factor 6 isoform X1 [K03175; EC 2.3.2.27]
* C1QA (108308622): complement C1q subcomponent subunit A [K03986]
* C1QB (108308624): complement C1q subcomponent subunit B [K03987]
* C1QC (108308623): complement C1q subcomponent subunit C [K03988]
* C4A (108299806): complement C4-A isoform X1 [K03989]
* C3 (108304218): complement C3 isoform X1 [K03990]
* C5 (108285847): complement C5 [K03994]
* C3AR1 (108291845): C3a anaphylatoxin chemotactic receptor [K04009]
* C5AR1 (108283846): C5a anaphylatoxin chemotactic receptor 1 isoform X1 [K04010]
* 108305379: tumor necrosis factor ligand superfamily member 6-like [K04389]
* FASLG (108305380): tumor necrosis factor ligand superfamily member 6 [K04389]
* FAS (108290337): tumor necrosis factor receptor superfamily member 6 [K04390]
* CD14 (108310098): monocyte differentiation antigen CD14 [K04391]
* CASP8 (108315757): caspase-8 isoform X1 [K04398; EC 3.4.22.61]
* TAB1 (108315297): TGF-beta-activated kinase 1 and MAP3K7-binding protein 1 [K04403]
* TAB2 (108287389): TGF-beta-activated kinase 1 and MAP3K7-binding protein 2 isoform X1 [K04404]
* MAP3K5 (108305646): mitogen-activated protein kinase kinase kinase 5 [K04426; EC 2.7.11.25]
* MAP3K7 (108311469): mitogen-activated protein kinase kinase kinase 7 isoform X1 [K04427; EC 2.7.11.25]
* MAP2K4 (108306463): dual specificity mitogen-activated protein kinase kinase 4 isoform X1 [K04430; EC 2.7.12.2]
* MAP2K7 (108283651): dual specificity mitogen-activated protein kinase kinase 7 isoform X1 [K04431; EC 2.7.12.2]
* MAP2K3 (108290685): dual specificity mitogen-activated protein kinase kinase 3 isoform X1 [K04432; EC 2.7.12.2]
* MAP2K6 (108281677): dual specificity mitogen-activated protein kinase kinase 6 isoform X1 [K04433; EC 2.7.12.2]
* MAPK8 (108286678): mitogen-activated protein kinase 8 isoform X1 [K04440; EC 2.7.11.24]
* MAPK9 (108295228): mitogen-activated protein kinase 9 isoform X2 [K04440; EC 2.7.11.24]
* MAPK10 (108315696): mitogen-activated protein kinase 10 isoform X1 [K04440; EC 2.7.11.24]
* MAPK11 (108286818): mitogen-activated protein kinase 11 isoform X1 [K04441; EC 2.7.11.24]
* MAPK12 (108286819): mitogen-activated protein kinase 12 isoform X1 [K04441; EC 2.7.11.24]
* MAPK13 (108300002): mitogen-activated protein kinase 13 [K04441; EC 2.7.11.24]
* MAPK14 (108300003): mitogen-activated protein kinase 14 isoform X1 [K04441; EC 2.7.11.24]
* AKT2 (108285792): RAC-beta serine/threonine-protein kinase isoform X1 [K04456; EC 2.7.11.1]
* AKT1 (108287186): RAC-alpha serine/threonine-protein kinase [K04456; EC 2.7.11.1]
* AKT3 (108306856): RAC-gamma serine/threonine-protein kinase isoform X1 [K04456; EC 2.7.11.1]
* MAP3K14 (108318325): mitogen-activated protein kinase kinase kinase 14 [K04466; EC 2.7.11.25]
* CHUK (108306378): inhibitor of nuclear factor kappa-B kinase subunit alpha [K04467; EC 2.7.11.10]
* TCF7L1 (108295686): transcription factor 7-like 1 [K04490]
* 108311134: transcription factor 7-like 2 isoform X1 [K04491]
* LEF1 (108289579): lymphoid enhancer-binding factor 1 [K04492]
* CCND1 (108294139): G1/S-specific cyclin-D1 [K04503]
* IL1B (108318634): interleukin-1 beta [K04519]
* MYD88 (108289112): myeloid differentiation primary response protein MyD88 [K04729]
* IRAK1 (108294753): interleukin-1 receptor-associated kinase 1 isoform X1 [K04730; EC 2.7.11.1]
* IRAK4 (108305262): interleukin-1 receptor-associated kinase 4 isoform X1 [K04733; EC 2.7.11.1]
* NFKBIA (108306065): NF-kappa-B inhibitor alpha [K04734]
* RELA (108310400): transcription factor p65 isoform X2 [K04735]
* IL17RA (108296187): interleukin 17 receptor A [K05164]
* IL17RC (108284669): interleukin 17 receptor C [K05166]
* LBP (108291674): lipopolysaccharide-binding protein [K05399]
* LY96 (108299552): lymphocyte antigen 96 isoform X1 [K05400]
* TIRAP (108302842): toll-interleukin 1 receptor (TIR) domain-containing adaptor protein [K05403]
* IL6 (108303199): interleukin-6 isoform X1 [K05405]
* IL12A (108284144): interleukin-12 subunit alpha [K05406]
* TBK1 (108288399): serine/threonine-protein kinase TBK1 [K05410; EC 2.7.11.10]
* IRF3 (108298392): interferon regulatory factor 3 isoform X3 [K05411]
* IFNA21 (108296165): interferon alpha-21 [K05414]
* 108296167: interferon alpha-2-like [K05414]
* 108296168: interferon alpha-8-like [K05414]
* 108296180: interferon alpha-5-like [K05414]
* 108296181: interferon alpha-8-like [K05414]
* 108296183: interferon alpha-1/13 [K05414]
* 108296184: interferon alpha-8-like [K05414]
* IFNB1 (108296169): interferon beta [K05415]
* IL12B (108285116): interleukin-12 subunit beta [K05425]
* IL17A (108282698): interleukin-17A [K05489]
* 108292194: C-X-C motif chemokine 2 [K05505]
* 108292198: C-X-C motif chemokine 2-like [K05505]
* TICAM1 (108304274): TIR domain-containing adapter molecule 1 [K05842]
* SREBF1 (108293463): sterol regulatory element-binding protein 1 isoform X1 [K07197]
* PRKAA1 (108307684): 5'-AMP-activated protein kinase catalytic subunit alpha-1 isoform X1 [K07198; EC 2.7.11.31]
* PRKAA2 (108314880): 5'-AMP-activated protein kinase catalytic subunit alpha-2 [K07198; EC 2.7.11.31]
* PRKAB1 (108290415): 5'-AMP-activated protein kinase subunit beta-1 [K07199]
* PRKAB2 (108293690): 5'-AMP-activated protein kinase subunit beta-2 isoform X1 [K07199]
* PRKAG2 (108297422): 5'-AMP-activated protein kinase subunit gamma-2 isoform X1 [K07200]
* PRKAG3 (108309073): 5'-AMP-activated protein kinase subunit gamma-3 [K07200]
* PRKAG1 (108316036): 5'-AMP-activated protein kinase subunit gamma-1 [K07200]
* FOXO1 (108313887): forkhead box protein O1 [K07201]
* PPARGC1A (108290096): peroxisome proliferator-activated receptor gamma coactivator 1-alpha isoform X1 [K07202]
* IKBKB (108316185): inhibitor of nuclear factor kappa-B kinase subunit beta isoform X1 [K07209; EC 2.7.11.10]
* IKBKG (108298093): NF-kappa-B essential modulator isoform X1 [K07210]
* IKBKE (108301897): inhibitor of nuclear factor kappa-B kinase subunit epsilon [K07211; EC 2.7.11.10]
* PPARA (108304964): peroxisome proliferator-activated receptor alpha [K07294]
* ADIPOQ (108311122): adiponectin [K07296]
* ADIPOR1 (108301996): adiponectin receptor protein 1 isoform X1 [K07297]
* 108303554: adiponectin receptor [K07297]
* ADIPOR2 (108315843): adiponectin receptor protein 2 isoform X1 [K07297]
* CAMKK2 (108315123): calcium/calmodulin-dependent protein kinase kinase 2 isoform X1 [K07359; EC 2.7.11.17]
* CYP2E1 (108297222): cytochrome P450 2E1 [K07415; EC 1.14.14.-]
* FABP1 (108310013): fatty acid-binding protein, liver [K08750]
* CPT1A (108294132): carnitine O-palmitoyltransferase 1, liver isoform isoform X1 [K08765; EC 2.3.1.21]
* FOXO3 (108314715): forkhead box protein O3 [K09408]
* ACADVL (108306602): very long-chain specific acyl-CoA dehydrogenase, mitochondrial isoform X1 [K09479; EC 1.3.8.9]
* CXCL8 (108292201): interleukin-8 [K10030]
* TLR4 (108286470): toll-like receptor 4 isoform X1 [K10160]
* ACACA (108312111): acetyl-CoA carboxylase 1 isoform X1 [K11262; EC 6.4.1.2, 6.3.4.14, 2.1.3.15]
* SIRT1 (108285090): NAD-dependent protein deacetylase sirtuin-1 [K11411; EC 2.3.1.286]
* TAB3 (108317788): TGF-beta-activated kinase 1 and MAP3K7-binding protein 3 isoform X1 [K12793]
* TRA2A (108303218): transformer-2 protein homolog alpha isoform X1 [K12897]
* 108305949: transformer-2 protein homolog beta-like [K12897]
* TRA2B (108311106): transformer-2 protein homolog beta isoform X1 [K12897]
* 108318051: transformer-2 protein homolog alpha-like [K12897]
* ADH7 (108291186): all-trans-retinol dehydrogenase [NAD(+)] ADH7 isoform X1 [K13951; EC 1.1.1.1]
* 108291188: all-trans-retinol dehydrogenase [NAD(+)] ADH1B isoform X2 [K13951; EC 1.1.1.1]
* 108294334: alcohol dehydrogenase 1A-like [K13951; EC 1.1.1.1]
* 108294353: alcohol dehydrogenase 1C-like isoform X3 [K13951; EC 1.1.1.1]
* 108294356: LOW QUALITY PROTEIN: alcohol dehydrogenase 6-like [K13952; EC 1.1.1.1]
* ADH4 (108294341): all-trans-retinol dehydrogenase [NAD(+)] ADH4 [K13980; EC 1.1.1.1]
* ALDH7A1 (108284323): alpha-aminoadipic semialdehyde dehydrogenase isoform X1 [K14085; EC 1.2.1.31, 1.2.1.8, 1.2.1.3]
* 108301874: LOW QUALITY PROTEIN: alpha-aminoadipic semialdehyde dehydrogenase-like [K14085; EC 1.2.1.31, 1.2.1.8, 1.2.1.3]
* LPIN3 (108291467): phosphatidate phosphatase LPIN3 isoform X1 [K15728; EC 3.1.3.4]
* LPIN1 (108302324): phosphatidate phosphatase LPIN1 isoform X4 [K15728; EC 3.1.3.4]
* LPIN2 (108302477): phosphatidate phosphatase LPIN2 isoform X1 [K15728; EC 3.1.3.4]
* CPT1B (108286841): carnitine O-palmitoyltransferase 1, muscle isoform isoform X1 [K19523; EC 2.3.1.21]
* 108298972: carnitine O-palmitoyltransferase 1, brain isoform-like [K19524; EC 2.3.1.21]
* NOX4 (108290545): NADPH oxidase 4 [K21423; EC 1.6.3.-]
